Pentose phosphate pathway in Jeongeupia USM3

Genome GCF_001808185.1 (Betaproteobacteria); 6 of 8 orthologous groups present.

- Zwf, Glucose-6-phosphate dehydrogenase (COG0364; EC 1.1.1.49): BJP62_RS16300 (WP_070531369.1, 483 aa)
  D-glucose 6-phosphate + NADP(+) = 6-phospho-D-glucono-1,5-lactone + NADPH + H(+)
- Pgl, 6-phosphogluconolactonase (COG0363; EC 3.1.1.31): BJP62_RS01015 (WP_070525644.1, 244 aa), BJP62_RS02440 (WP_070526124.1, 246 aa), BJP62_RS16295 (WP_070531366.1, 232 aa)
  6-phospho-D-glucono-1,5-lactone + H2O = 6-phospho-D-gluconate + H(+)
- Rpe, Ribulose-5-phosphate 3-epimerase (COG0036; EC 5.1.3.1): BJP62_RS02065 (WP_070526004.1, 227 aa)
  D-ribulose 5-phosphate = D-xylulose 5-phosphate
- RpiA, Ribose 5-phosphate isomerase A (COG0120; EC 5.3.1.6): BJP62_RS14180 (WP_070530610.1, 218 aa)
  aldehydo-D-ribose 5-phosphate = D-ribulose 5-phosphate
- TktA, Transketolase (COG0021; EC 2.2.1.1): BJP62_RS08780 (WP_070529037.1, 666 aa)
  D-sedoheptulose 7-phosphate + D-glyceraldehyde 3-phosphate = aldehydo-D-ribose 5-phosphate + D-xylulose 5-phosphate
- TalB, Transaldolase (COG0176; EC 2.2.1.2): BJP62_RS13420 (WP_070530337.1, 359 aa)
  D-sedoheptulose 7-phosphate + D-glyceraldehyde 3-phosphate = D-erythrose 4-phosphate + beta-D-fructose 6-phosphate
Not found in this genome: Gnd (COG0362), RpiB (COG0698)
